A KEGG organism pathway
Organism: Streptomyces albus (Prokaryotes > Bacteria > Actinomycetota > Streptomyces)
The steps and any description are KEGG's general ones. This genome's genes are matched to them by orthology.

Genes:
- SLNWT_4001: AAA ATPase [K13525]
- SLNWT_1668: HSP90 family protein [K04079]
- SLNWT_1972: molecular chaperone HtpG [K04079]
- SLNWT_5670: heat shock protein [K13993]

Name of this pathway: Protein processing in endoplasmic reticulum - Streptomyces albus
KEGG pathway sals04141
Class: Genetic Information Processing > Folding, sorting and degradation
